A KEGG organism pathway
Organism: Corynebacterium accolens (Prokaryotes > Bacteria > Actinomycetota > Corynebacterium)
Derived from the reference map by orthology, which does not show that the pathway is active here.

Reactions:
- Anthraniloyl-CoA => 2-Methylquinolin-4-ol. Anthraniloyl-CoA + 2 Malonyl-CoA <=> 2-Methylquinolin-4-ol + 3 CO2 + 3 CoA (R12049, EC 2.3.1.-). Catalysed by acyl carrier protein: CACC_08585.

Name of this pathway: Biosynthesis of various antibiotics - Corynebacterium accolens
KEGG pathway cacc00998
Class: Metabolism > Biosynthesis of other secondary metabolites
